UMP biosynthesis via de novo pathway in Microbacterium oxydans

Class: Pyrimidine metabolism. Proteins placed by automatic annotation (unreviewed entries).

Sub-pathway: (S)-dihydroorotate from bicarbonate
Step 1 of 3: carbamoyl-phosphate synthase (glutamine-hydrolyzing) (EC 6.3.5.5); glutaminase (EC 3.5.1.2). Genes: carA (RS83_02979, A0A0F0L5F3)
  hydrogencarbonate + L-glutamine + 2 ATP + H2O = carbamoyl phosphate + L-glutamate + 2 ADP + phosphate + 2 H(+) [RHEA:18633]
  L-glutamine + H2O = L-glutamate + NH4(+) [RHEA:15889]
Step 1 of 3: carbamoyl-phosphate synthase (glutamine-hydrolyzing) (EC 6.3.5.5); carbamoyl-phosphate synthase (ammonia) (EC 6.3.4.16). Genes: carB_2 (RS83_02980, A0A0F0L6I0)
  hydrogencarbonate + L-glutamine + 2 ATP + H2O = carbamoyl phosphate + L-glutamate + 2 ADP + phosphate + 2 H(+) [RHEA:18633]
  hydrogencarbonate + NH4(+) + 2 ATP = carbamoyl phosphate + 2 ADP + phosphate + 2 H(+) [RHEA:18029]
Step 2 of 3: aspartate carbamoyltransferase (EC 2.1.3.2). Genes: pyrB (RS83_02976, A0A0F0L8P7)
  carbamoyl phosphate + L-aspartate = N-carbamoyl-L-aspartate + phosphate + H(+) [RHEA:20013]
Step 3 of 3: dihydroorotase (EC 3.5.2.3). Genes: pyrC (RS83_02977, A0A0F0L424)
  (S)-dihydroorotate + H2O = N-carbamoyl-L-aspartate + H(+) [RHEA:24296]

Sub-pathway: orotate from (S)-dihydroorotate (quinone route)
Step 1 of 1: dihydroorotate dehydrogenase (quinone) (EC 1.3.5.2). Genes: pyrD (RS83_02622, A0A0F0L356)
  (S)-dihydroorotate + a quinone = orotate + a quinol [RHEA:30187]

Sub-pathway: UMP from orotate
Step 1 of 2: orotate phosphoribosyltransferase (EC 2.4.2.10). Genes: pyrE_1 (RS83_00790, A0A0F0LCK0)
  orotidine 5'-phosphate + diphosphate = orotate + 5-phospho-alpha-D-ribose 1-diphosphate [RHEA:10380]
Step 2 of 2: orotidine-5'-phosphate decarboxylase (EC 4.1.1.23). Genes: RS83_02981 (A0A0F0L8Q2)
  orotidine 5'-phosphate + H(+) = UMP + CO2 [RHEA:11596]
